# Ether lipid metabolism - Ideonella dechloratans
KEGG pathway idc00565
Organism: Ideonella dechloratans (Prokaryotes > Bacteria > Betaproteobacteria > Ideonella)
Derived from the reference map by orthology, which does not show that the pathway is active here.
Class: Metabolism > Lipid metabolism

## Reactions
- O-1-Alk-1-enyl-2-acyl-sn-glycero-3-phosphoethanolamine => 1-Alkenyl-2-acylglycerol. O-1-Alk-1-enyl-2-acyl-sn-glycero-3-phosphoethanolamine + H2O <=> 1-Alkenyl-2-acylglycerol + Ethanolamine phosphate (R07381, EC 3.1.4.3). Catalysed by phospholipase C: LRM40_19815, LRM40_01085, LRM40_09660.
- Acylglycerone phosphate => O-Alkylglycerone phosphate. Acylglycerone phosphate + Long-chain alcohol <=> O-Alkylglycerone phosphate + Long-chain acid anion (R04311, EC 2.5.1.26). Catalysed by alkyldihydroxyacetonephosphate synthase: LRM40_16655.
